# Nicotinate and nicotinamide metabolism - Devosia neptuniae
KEGG pathway dnp00760
Organism: Devosia neptuniae (Prokaryotes > Bacteria > Alphaproteobacteria > Devosia)
Genes are placed on KEGG's reference pathway by orthology. The organism may not use every step.
Class: Metabolism > Metabolism of cofactors and vitamins

[NAD biosynthesis, aspartate => quinolinate => NAD (module M00115, complete in this genome)]
1. L-Aspartate => Iminoaspartate. L-Aspartate + Oxygen <=> Iminoaspartate + Hydrogen peroxide (R00481, EC 1.4.3.16). Catalysed by L-aspartate oxidase: N8A98_11615.
2. Iminoaspartate => Quinolinate. Quinolinate + 2 H2O + Orthophosphate <=> Iminoaspartate + Glycerone phosphate (R04292, EC 2.5.1.72). Catalysed by quinolinate synthase: nadA (N8A98_11605).
3. Quinolinate => Nicotinate D-ribonucleotide. Nicotinate D-ribonucleotide + Diphosphate + CO2 <=> Quinolinate + 5-Phospho-alpha-D-ribose 1-diphosphate (R03348, EC 2.4.2.19). Catalysed by nicotinate-nucleotide pyrophosphorylase (carboxylating): nadC (N8A98_23025).
4. Nicotinate D-ribonucleotide <=> Deamino-NAD+. ATP + Nicotinate D-ribonucleotide <=> Diphosphate + Deamino-NAD+ (R03005, EC 2.7.7.18). Catalysed by nicotinate-nucleotide adenylyltransferase: N8A98_10240.
5. Deamino-NAD+ => NAD+. ATP + Deamino-NAD+ + Ammonia <=> AMP + Diphosphate + NAD+ (R00189, EC 6.3.1.5). Catalysed by NAD+ synthase: N8A98_23130.

[Further reactions]
  Succinate semialdehyde => Succinate. Succinate semialdehyde + NAD+ + H2O <=> Succinate + NADH + H+ (R00713, EC 1.2.1.16). Catalysed by succinate-semialdehyde dehydrogenase / glutarate-semialdehyde dehydrogenase: N8A98_07250, N8A98_19875.
  Succinate semialdehyde => Succinate. Succinate semialdehyde + NADP+ + H2O <=> Succinate + NADPH + H+ (R00714, EC 1.2.1.16, 1.2.1.79). Catalysed by succinate-semialdehyde dehydrogenase / glutarate-semialdehyde dehydrogenase: N8A98_07250, N8A98_19875.
  Nicotinate D-ribonucleotide <=> Nicotinate. Nicotinate D-ribonucleotide + Diphosphate + ADP + Orthophosphate <=> Nicotinate + 5-Phospho-alpha-D-ribose 1-diphosphate + ATP + H2O + H+ (R01724, EC 6.3.4.21). Catalysed by nicotinate phosphoribosyltransferase: pncB (N8A98_08905).
  Nicotinate D-ribonucleotide => Nicotinate D-ribonucleoside. Nicotinate D-ribonucleotide + H2O <=> Nicotinate D-ribonucleoside + Orthophosphate (R03346, EC 3.1.3.5). Catalysed by 5'/3'-nucleotidase: surE (N8A98_20870); 5'-nucleotidase / UDP-sugar diphosphatase: N8A98_14095.
  Nicotinate D-ribonucleoside <=> Nicotinate. Nicotinate D-ribonucleoside + Orthophosphate <=> Nicotinate + alpha-D-Ribose 1-phosphate + H+ (R02295, EC 2.4.2.1). Catalysed by purine-nucleoside phosphorylase: N8A98_06205; purine-nucleoside phosphorylase: deoD (N8A98_09985).
  Deamino-NAD+ => Nicotinate D-ribonucleotide. Deamino-NAD+ + H2O <=> AMP + Nicotinate D-ribonucleotide (R03004, EC 3.6.1.9). Catalysed by nucleoside triphosphate diphosphatase: mazG (N8A98_19140).
  Nicotinamide => Nicotinate. Nicotinamide + H2O <=> Nicotinate + Ammonia (R01268, EC 3.5.1.19). Catalysed by nicotinamidase/pyrazinamidase: pncA (N8A98_09315).
  NAD+ => Nicotinamide D-ribonucleotide. NAD+ + H2O <=> AMP + Nicotinamide D-ribonucleotide (R00103, EC 3.6.1.9). Catalysed by nucleoside triphosphate diphosphatase: mazG.
  Nicotinamide D-ribonucleotide <=> NAD+. ATP + Nicotinamide D-ribonucleotide <=> Diphosphate + NAD+ (R00137, EC 2.7.7.18). Catalysed by nicotinate-nucleotide adenylyltransferase: N8A98_10240.
  NAD+ => NADP+. ATP + NAD+ <=> ADP + NADP+ (R00104, EC 2.7.1.23). Catalysed by NAD+ kinase: N8A98_17640.
  NAD+ <=> NADP+. NADPH + NAD+ <=> NADP+ + NADH (R00112, EC 1.6.1.1). Catalysed by NAD(P) transhydrogenase: sthA (N8A98_05985).
  NAD+ <=> NADP+. NADPH + NAD+ + H+ <=> NADP+ + NADH + H+ (R13176, EC 7.1.1.1). Catalysed by proton-translocating NAD(P)+ transhydrogenase subunit alpha: N8A98_12400, N8A98_12405; proton-translocating NAD(P)+ transhydrogenase subunit beta: N8A98_12410.
  Nicotinamide D-ribonucleotide => Nicotinate D-ribonucleotide. Nicotinamide D-ribonucleotide + H2O <=> Nicotinate D-ribonucleotide + Ammonia (R02322, EC 3.5.1.42). Catalysed by nicotinamide-nucleotide amidase: N8A98_19185.
  Nicotinamide D-ribonucleotide => Nicotinamide-beta-riboside. Nicotinamide D-ribonucleotide + H2O <=> Nicotinamide-beta-riboside + Orthophosphate (R02323, EC 3.1.3.5). Catalysed by 5'/3'-nucleotidase: surE; 5'-nucleotidase / UDP-sugar diphosphatase: N8A98_14095.
  Nicotinamide-beta-riboside <=> Nicotinamide. Nicotinamide-beta-riboside + Orthophosphate <=> Nicotinamide + alpha-D-Ribose 1-phosphate (R02294, EC 2.4.2.1). Catalysed by purine-nucleoside phosphorylase: N8A98_06205; purine-nucleoside phosphorylase: deoD.

[Modules complete in this genome]
  NAD biosynthesis, aspartate => quinolinate => NAD (M00115)
